A KEGG organism pathway
Organism: Dyella kyungheensis (Prokaryotes > Bacteria > other Gammaproteobacteria > Dyella)
Derived from the reference map by orthology, which does not show that the pathway is active here.
Only part of this genome's gene assignments is listed here.

[Reactions]
  GDP-4-dehydro-6-deoxy-D-mannose => GDP-L-fucose. GDP-L-fucose + NADP+ <=> GDP-4-dehydro-6-deoxy-D-mannose + NADPH + H+ (R05692, EC 1.1.1.271). Catalysed by GDP-L-fucose synthase: fcl (ACN9MB_04205), fcl (ACN9MB_05395).
  D-Fructose 1,6-bisphosphate => D-Fructose 6-phosphate. D-Fructose 1,6-bisphosphate + H2O <=> D-Fructose 6-phosphate + Orthophosphate (R00762, EC 3.1.3.11). Catalysed by fructose-1,6-bisphosphatase I: ACN9MB_00125.
  D-Fructose 1,6-bisphosphate <=> D-Glyceraldehyde 3-phosphate. D-Fructose 1,6-bisphosphate <=> Glycerone phosphate + D-Glyceraldehyde 3-phosphate (R01068, EC 4.1.2.13). Catalysed by fructose-bisphosphate aldolase, class I: ACN9MB_04055.
  D-Glyceraldehyde 3-phosphate <=> Glycerone phosphate (R01015, EC 5.3.1.1). Catalysed by triosephosphate isomerase (TIM): tpiA (ACN9MB_12240).
  D-Fructose 1-phosphate <=> Glycerone phosphate + D-Glyceraldehyde (R02568, EC 4.1.2.13). Catalysed by fructose-bisphosphate aldolase, class I: ACN9MB_04055.

This pathway is Fructose and mannose metabolism - Dyella kyungheensis.
KEGG pathway dky00051
Class: Metabolism > Carbohydrate metabolism
